Organism: [Clostridium] innocuum 2959
Category: Metabolite Pathway / Metabolic
Propagated by homology from SMP0002110

## Summary
Sedoheptulose bisphospate bypass pathway demonstrates a series of reaction that form D-Erythrose 4-phosphate for pentose phosphate pathway and glycerone phosphate for glycolysis and pyruvate dehydrogenase pathway. D-Sedoheptulose 7-phosphate is obtained from pentose phosphate pathway, which later converted to sedoheptulose 1,7-bisphosphate via 6-phosphofructokinase-1. Fructose-bisphosphate aldolase class 2 catalyzes sedoheptulose 1,7-bisphosphate to form D-Erythrose 4-phosphate and pyruvate dehydrogenase.

## Proteins
ATP-dependent 6-phosphofructokinase; Kinase; Aldolase; Pyruvate dehydrogenase

## Genes in the diagram
pfkA, HMPREF1094_01842, HMPREF1094_00896

## Compounds and other labels in the diagram
Adenosine diphosphate; Adenosine triphosphate; D-Erythrose 4-phosphate; D-Sedoheptulose 7-phosphate; Glycerone phosphate; Hydrogen Ion; Phosphate; Sedoheptulose 1,7-bisphosphate

Pathway: Sedoheptulose Bisphosphate Bypass (SMP0489769)